Organism: Maudiozyma barnettii. Proteins placed by automatic annotation (unreviewed entries).

Other members. Genes: KABA2_08S04158 (A0A8H2VIZ1)

Pathway: 7,8-dihydroneopterin triphosphate biosynthesis (cofactor biosynthesis) in Maudiozyma barnettii.
